Biotin metabolism - Salvia splendens (scarlet sage)
KEGG pathway sspl00780
Organism: Salvia splendens (scarlet sage) (Eukaryotes > Plants > Eudicots > Mint family)
Derived from the reference map by orthology, which does not show that the pathway is active here.
Class: Metabolism > Metabolism of cofactors and vitamins

Biotin biosynthesis, pimeloyl-ACP/CoA => biotin (module M00123, complete in this genome)
1. Pimeloyl-[acyl-carrier protein] => 8-Amino-7-oxononanoate. Pimeloyl-[acyl-carrier protein] + L-Alanine <=> 8-Amino-7-oxononanoate + Acyl-carrier protein + CO2 (R10124, EC 2.3.1.47). Catalysed by 8-amino-7-oxononanoate synthase: BIOF (121741111).
2. New starting compound: Pimeloyl-CoA => 8-Amino-7-oxononanoate. Pimeloyl-CoA + L-Alanine <=> 8-Amino-7-oxononanoate + CoA + CO2 (R03210, EC 2.3.1.47). Catalysed by 8-amino-7-oxononanoate synthase: BIOF.
3. 8-Amino-7-oxononanoate => 7,8-Diaminononanoate. S-Adenosyl-L-methionine + 8-Amino-7-oxononanoate <=> S-Adenosyl-4-methylthio-2-oxobutanoate + 7,8-Diaminononanoate (R03231, EC 2.6.1.62). Catalysed by bifunctional dethiobiotin synthetase / spermidine---8-amino-7-oxononanoate transaminase: 121741893, 121745617.
4. 7,8-Diaminononanoate => Dethiobiotin. ATP + 7,8-Diaminononanoate + CO2 <=> ADP + Orthophosphate + Dethiobiotin (R03182, EC 6.3.3.3). Catalysed by bifunctional dethiobiotin synthetase / spermidine---8-amino-7-oxononanoate transaminase: 121741893, 121745617.
5. Dethiobiotin => Biotin. Dethiobiotin + Sulfur donor + 2 S-Adenosyl-L-methionine + 2 e- + 2 H+ <=> Biotin + 2 L-Methionine + 2 5'-Deoxyadenosine (R01078, EC 2.8.1.6). Catalysed by biotin synthase: 121756477, 121759567, 121801944, 121806625.

Pimeloyl-ACP biosynthesis, BioC-BioH pathway, malonyl-ACP => pimeloyl-ACP (module M00572, partly present)
1. Malonyl-[acyl-carrier protein] => Malonyl-[acp] methyl ester. Reaction R09543. No gene is listed for this step.
2. Malonyl-[acp] methyl ester => 3-Ketoglutaryl-[acp] methyl ester. Malonyl-[acp] methyl ester + Malonyl-[acyl-carrier protein] <=> 3-Ketoglutaryl-[acp] methyl ester + CO2 + Acyl-carrier protein (R10115, EC 2.3.1.179). Catalysed by 3-oxoacyl-[acyl-carrier-protein] synthase II: 121742016, 121745560, 121747684, 121752224, 121756198, 121759251, 121766585, 121766755, 121767219, 121767320, 121767516, 121770264, 121778173, 121778611, 121779707, 121780731, 121780943, 121782601, 121783620, 121785190, 121785930, 121785993, 121788428, 121796237, 121799982, 121803091, 121808155.
3. 3-Ketoglutaryl-[acp] methyl ester => 3-Hydroxyglutaryl-[acp] methyl ester. 3-Ketoglutaryl-[acp] methyl ester + NADPH + H+ <=> 3-Hydroxyglutaryl-[acp] methyl ester + NADP+ (R10116, EC 1.1.1.100). Catalysed by 3-oxoacyl-[acyl-carrier protein] reductase: 121767161, 121768710, 121771445, 121793582, 121794355, 121798314, 121800412, 121802991, 121808346.
4. 3-Hydroxyglutaryl-[acp] methyl ester => Enoylglutaryl-[acp] methyl ester. 3-Hydroxyglutaryl-[acp] methyl ester <=> Enoylglutaryl-[acp] methyl ester + H2O (R10117, EC 4.2.1.59). Catalysed by 3-hydroxyacyl-[acyl-carrier-protein] dehydratase: 121742739, 121744260, 121753948, 121758037, 121796049.
5. Enoylglutaryl-[acp] methyl ester => Glutaryl-[acp] methyl ester. Enoylglutaryl-[acp] methyl ester + NADPH + H+ <=> Glutaryl-[acp] methyl ester + NADP+ (R10118, EC 1.3.1.10). Catalysed by enoyl-[acyl-carrier protein] reductase I: 121748867, 121753174, 121762717, 121769373, 121769709, 121772129.
6. Glutaryl-[acp] methyl ester => 3-Ketopimeloyl-[acp] methyl ester. Glutaryl-[acp] methyl ester + Malonyl-[acyl-carrier protein] <=> 3-Ketopimeloyl-[acp] methyl ester + CO2 + Acyl-carrier protein (R10119, EC 2.3.1.179). Catalysed by 3-oxoacyl-[acyl-carrier-protein] synthase II: 121742016, 121745560, 121747684, 121752224, 121756198, 121759251, 121766585, 121766755, 121767219, 121767320, 121767516, 121770264, 121778173, 121778611, 121779707, 121780731, 121780943, 121782601, 121783620, 121785190, 121785930, 121785993, 121788428, 121796237, 121799982, 121803091, 121808155.
7. 3-Ketopimeloyl-[acp] methyl ester => 3-Hydroxypimeloyl-[acp] methyl ester. 3-Ketopimeloyl-[acp] methyl ester + NADPH + H+ <=> 3-Hydroxypimeloyl-[acp] methyl ester + NADP+ (R10120, EC 1.1.1.100). Catalysed by 3-oxoacyl-[acyl-carrier protein] reductase: 121767161, 121768710, 121771445, 121793582, 121794355, 121798314, 121800412, 121802991, 121808346.
8. 3-Hydroxypimeloyl-[acp] methyl ester => Enoylpimeloyl-[acp] methyl ester. 3-Hydroxypimeloyl-[acp] methyl ester <=> Enoylpimeloyl-[acp] methyl ester + H2O (R10121, EC 4.2.1.59). Catalysed by 3-hydroxyacyl-[acyl-carrier-protein] dehydratase: 121742739, 121744260, 121753948, 121758037, 121796049.
9. Enoylpimeloyl-[acp] methyl ester => Pimeloyl-[acyl-carrier protein] methyl ester. Enoylpimeloyl-[acp] methyl ester + NADPH + H+ <=> Pimeloyl-[acyl-carrier protein] methyl ester + NADP+ (R10122, EC 1.3.1.10). Catalysed by enoyl-[acyl-carrier protein] reductase I: 121748867, 121753174, 121762717, 121769373, 121769709, 121772129.
10. Pimeloyl-[acyl-carrier protein] methyl ester => Pimeloyl-[acyl-carrier protein]. Reaction R09725. No gene is listed for this step.

Further reactions
* 8-Amino-7-(carboxyamino)nonanoate => Dethiobiotin. 8-Amino-7-(carboxyamino)nonanoate + ATP <=> Dethiobiotin + ADP + Orthophosphate (R12934, EC 6.3.3.3). Catalysed by bifunctional dethiobiotin synthetase / spermidine---8-amino-7-oxononanoate transaminase: 121741893, 121745617.
* 8-Amino-7-oxononanoate => 7,8-Diaminononanoate. Spermidine + 8-Amino-7-oxononanoate <=> N-(3-Aminopropyl)-4-aminobutanal + 7,8-Diaminononanoate (R13517, EC 2.6.1.127). Catalysed by bifunctional dethiobiotin synthetase / spermidine---8-amino-7-oxononanoate transaminase: 121741893, 121745617.
* Biotin => Biotinyl-5'-AMP. ATP + Biotin <=> Diphosphate + Biotinyl-5'-AMP (R01074, EC 6.3.4.10, 6.3.4.11, 6.3.4.15, 6.3.4.9). Catalysed by biotin---protein ligase: 121786473, 121811335.
* Biotinyl-5'-AMP => Holo-[carboxylase]. Biotinyl-5'-AMP + Apo-[carboxylase] <=> AMP + Holo-[carboxylase] (R05145, EC 6.3.4.10, 6.3.4.11, 6.3.4.15, 6.3.4.9). Catalysed by biotin---protein ligase: 121786473, 121811335.

Modules complete in this genome
* Biotin biosynthesis, pimeloyl-ACP/CoA => biotin (M00123)
